Cobalamin transport and metabolism - Thioclava nitratireducens
KEGG pathway thw04980
Organism: Thioclava nitratireducens (Prokaryotes > Bacteria > Alphaproteobacteria > Thioclava)
The steps and any description are KEGG's general ones. This genome's genes are matched to them by orthology.
Class: Organismal Systems > Digestive system

Interactions and regulation (reference wiring, genes placed by orthology):
- Key: -> activation, -| inhibition, => induced expression, =| repressed expression, --- binding, -+- dissociation, ..> indirect effect, -/- lost interaction, ... state change.
- BMG03_18140 [MMAB] -> Cob(II)alamin (binding/association)
- Cobamide coenzyme -> BMG03_13580 [MUT]
- Cobamide coenzyme --- BMG03_06595 [MMAA]
- BMG03_06595 [MMAA] --- BMG03_13580 [MUT]

Genes:
- BMG03_18140: ATP:cob(I)alamin adenosyltransferase [K00798; EC 2.5.1.17]
- BMG03_06595: ATPase/protein kinase [K07588; EC 3.6.5.-]
- BMG03_13580: methylmalonyl-CoA mutase [K01847; EC 5.4.99.2]
- BMG03_08620: methionine synthase I [K00548; EC 2.1.1.13]
- BMG03_11560: methyltetrahydrofolate--corrinoid methyltransferase [K00548; EC 2.1.1.13]
